Organism: Parvimonas micra. Proteins placed by automatic annotation (unreviewed entries).

Sub-pathway: UMP from uridine
Step 1 of 1: uridine/cytidine kinase (EC 2.7.1.48). Genes: udk (NW74_01135, A0A0B4RZW9)
  uridine + ATP = UMP + ADP + H(+) [RHEA:16825]
  cytidine + ATP = CMP + ADP + H(+) [RHEA:24674]

Sub-pathway: uracil from uridine (phosphorylase route)
Step 1 of 1: uridine phosphorylase (EC 2.4.2.3); pyrimidine-nucleoside phosphorylase (EC 2.4.2.2). Genes: NW74_04610 (A0A0B4S1F0)
  uridine + phosphate = alpha-D-ribose 1-phosphate + uracil [RHEA:24388]

Sub-pathway: UMP from uracil
Step 1 of 1: uracil phosphoribosyltransferase (EC 2.4.2.9). Genes: upp (NW74_05090, A0A0B4S1M5)
  UMP + diphosphate = 5-phospho-alpha-D-ribose 1-diphosphate + uracil [RHEA:13017]

Pathway: UMP biosynthesis via salvage pathway (pyrimidine metabolism) in Parvimonas micra.
